Organism: Homo sapiens

Components:
TBCE (Tubulin-specific chaperone E, UniProt Q15813)
SFTA2 (Surfactant-associated protein 2, UniProt Q6UW10)
BHMT (Betaine--homocysteine S-methyltransferase 1, UniProt Q93088)
BHMT2 (S-methylmethionine--homocysteine S-methyltransferase BHMT2, UniProt Q9H2M3)

hu.MAP: huMAP3_09932.1
Evidence: machine learning method evidence used in automatic assertion (ECO:0008004)

Complex: Predicted complex BHMT-BHMT2-SFTA2-TBCE
Complex Portal accession: CPX-15410